Pathway: Neuroactive ligand-receptor interaction - Perca flavescens (yellow perch)
KEGG pathway pflv04080
Organism: Perca flavescens (yellow perch) (Eukaryotes > Animals > Fishes > other Teleostei)
Genes are placed on KEGG's reference pathway by orthology. The organism may not use every step.
Class: Environmental Information Processing > Signaling molecules and interaction

[Interactions and regulation (reference wiring, genes placed by orthology)]
Acetylcholine activates chrm2a group (chrm2a, chrm3b, chrm3a, chrm5a, chrm5b, 114560599 [CHRM2]).
L-Adrenaline/L-Noradrenaline activates adra1aa group (adra1aa, adra1ab, adra1d, adra2a, adra2b, adra2db, adra2c, adrb1, adrb2a, adrb2b, adrb3a, 114562944 [ADRA1B], 114566268 [ADRA1B], 114555554 [ADRA2C]).
Dopamine activates drd1a group (drd1a, drd1b, drd2a, drd2l, drd3, drd4b, drd5a, 114562656 [DRD1], 114548145 [DRD5], 114571785 [DRD5]).
ghrl activates ghsra.
114550915 [POMC]/114568187 [POMC]/114573418 [POMC] activates mc1r/mc2r/mc4r.
f2 group (f2, plg, 114546906 [PRSS1_2_3], 114554405 [PRSS1_2_3], 114554766 [PRSS1_2_3], 114556579 [PRSS1_2_3], 114556580 [PRSS1_2_3], 114556581 [PRSS1_2_3], 114556622 [PRSS1_2_3], 114556625 [PRSS1_2_3], 114556626 [PRSS1_2_3], 114556627 [PRSS1_2_3], 114556914 [PRSS1_2_3], 114558232 [PRSS1_2_3], 114558233 [PRSS1_2_3], 114565732 [PRSS1_2_3], 114565739 [PRSS1_2_3], 114567748 [PRSS1_2_3], 114573000 [PRSS1_2_3], 114556011 [GZMA], 114556031 [GZMA]) activates f2r/114571041 [F2R].
114559418 [UTS2] activates uts2r4/uts2r1.
avp activates avpr1aa/avpr2/114550282 [AVPR1A].
Anandamide/2-Arachidonoylglycerol activates cnr1/cnr2/114547247 [CNR1].
2-Acetyl-1-alkyl-sn-glycero-3-phosphocholine activates ptafr.
calca group (calca, adma, admb, iapp) activates calcr.
crhb/ucn1/114555997 [CRH] activates crhr1/crhr2.
Calcitonin activates calcr.
N-Acetylaspartylglutamate activates grin1b group (grin1b, grin1a, grin2aa, grin2bb, grin2ba, grin2ca, grin2db, grin3a, grin3ba, grin3bb, 114548025 [GRIN2C], 114567939 [GRIN2D]).
4-Aminobutanoate activates gabra5 group (gabra5, gabra2b, gabra1, gabrb1, gabrb3, gabrd, gabrg1, gabrg3, gabrg2, gabrr2a, gabrb4, 114550853 [GABRB], 114551286 [GABRG], 114573466 [GABRR]).
Acetylcholine activates chrna1 group (chrna1, chrna3, chrna5, chrna7a, chrna11, chrna8, chrna9a, chrnb1l, chrnb1, chrnb4, chrnd, chrne, chrng, 114550679 [CHRNA2], 114558718 [CHRNA4], 114562554 [CHRNA6], 114557707 [CHRNA7], 114560486 [CHRNA7], 114563022 [CHRNA7], 114563112 [CHRNA9]).
Serotonin activates htr1d group (htr1d, htr1aa, htr1fa, htr1ab, htr1e, htr2cl1, htr2b, htr4, htr5ab, htr6, htr7c, htr7a, 114564188 [HTR2], 114562692 [HTR4], 114571319 [HTR4]).
Histamine activates hrh1/hrh2a/hrh2b.
Tyramine/Tryptamine/Octopamine activates 114552220 [TAAR] group (114552220 [TAAR], 114552221 [TAAR], 114563604 [TAAR], 114573627 [TAAR]).
nmu/nms activates nmur3/nmur1a.
npffl/npvf activates npffr1l2.
trh activates trhra group (trhra, trhr2, trhrb, 114559285 [TRHR]).
gcgb/114551029 [GCG] activates gcgrb/gcgra.
gcgb/114551029 [GCG] activates glp2r.
ATP/UTP/ADP activates p2rx1 group (p2rx1, p2rx2, p2rx3a, p2rx3b, p2rx5, p2rx7, 114555333 [P2RX4], 114555334 [P2RX4], 114552633 [P2RX5]).
L-Glutamate activates gria2b group (gria2b, grik2, grik3, grik4, grid2, grin1b, grin1a, grin2aa, grin2bb, grin2ba, grin2ca, grin2db, grin3a, grin3ba, grin3bb, 114564267 [GRIA2], 114573110 [GRIK2], 114548025 [GRIN2C], 114567939 [GRIN2D]).
L-Aspartate activates gria2b group.
L-Cysteate activates gria2b group.
L-Homocysteic acid activates gria2b group.
agt activates agtr1b/agtr2.
apln activates aplnr2.
npy/114557197 [NPY] activates npy2rl group (npy2rl, npy7r, npy4r, gpr83).
cga activates fshr.
lhb/cga activates lhcgr.
cga/114556838 [TSHB]/114558367 [TSHB] activates tshr/114570588 [TSHR].
gpha2/gphb5/114545418 [GPHB5] activates tshr/114570588 [TSHR].
Melatonin activates mtnr1bb.
1-Acyl-sn-glycerol 3-phosphate activates lpar4 group (lpar4, lpar1, lpar3, 114552915 [LPAR4], 114558721 [LPAR4]).
ghrh activates ghrhrl.
pth2 activates pth3r/pth1r/114564574 [PTHR2].
Glycine activates glra1 group (glra1, glra2, glrbb, 114571530 [GLRB]).
beta-Alanine activates glra1 group.
Taurine activates glra1 group.
N-Arachidonyldopamine activates trpv1.
nmbb/grp activates nmbr/114563634 [GRPR]/114573537 [GRPR].
kng1 activates bdkrb1 group (bdkrb1, 114546953 [BDKRB2], 114547040 [BDKRB2], 114547126 [BDKRB2], 114547179 [BDKRB2], 114559663 [BDKRB2]).
Bombesin activates nmbr/114563634 [GRPR]/114573537 [GRPR].
nts activates ntsr1.
pdyn group (pdyn, 114550915 [POMC], 114568187 [POMC], 114573418 [POMC]) activates oprm1/oprl1/114549293 [OPRK1].
Morphine activates oprm1/oprl1/114549293 [OPRK1].
Endomorphin-1/Endomorphin-2 activates oprm1/oprl1/114549293 [OPRK1].
Prostaglandin E2 activates ptger1b group (ptger1b, ptger1a, ptger2a, ptger3, ptger4b).
Sphingosine 1-phosphate/Sphinganine 1-phosphate activates s1pr1 group (s1pr1, s1pr3b, s1pr2, s1pr4, s1pr5a).
Leukotriene B4 activates ltb4r2b.
N-Oleoyldopamine activates trpv1.
Anandamide activates trpv1.
Porphyrin activates tspo.
Palmitoylethanolamide activates trpv1.
c5 activates c5ar1.
oxt activates oxtra/oxtrb.
sst5/sst6.1 activates sstr1b/114569892 [SSTR2].
hcrt activates 114572529 [HCRTR2].
Prostaglandin F2alpha activates ptgfr.
Prostaglandin I2 activates ptgir.
Thromboxane A2 activates tbxa2r.
rln1 activates rxfp1/rxfp2a.
L-Glutamate/L-Aspartate/L-Cysteate activates grm1b group (grm1b, grm1a, grm2a, grm2b, grm3, grm5a, grm6b, grm6a, grm7, grm8a, grm8b, 114551675 [GRM5], 114558515 [GRM7]).
smtla/gh1 activates crfa4/ghra/ghrb.
Cortisol activates nr3c1.
Triiodothyronine/Thyroxine activates thrb.
edn1/edn3b activates ednraa group (ednraa, ednrbb, ednrba, 114545348 [EDNRA], 114562948 [EDNRB]).
gal activates galr1.
spx activates galr1.
tac1/114556516 [TAC1] activates tacr1a/tacr1b.
tac1/114556516 [TAC1] activates tacr2.
tac3a activates tacr3a/tacr3l.
Adenosine activates adora2aa/adora2ab/adora2b.
ATP/UTP/ADP activates p2ry2.1 group (p2ry2.1, p2ry1, p2ry4, p2ry6, lpar6a, p2ry10, lpar4, p2ry8, p2ry13, 114559098 [P2RY1], 114559101 [P2RY1], si:dkey-6n21.13, 114552915 [LPAR4], 114558721 [LPAR4]).
Leukotriene C4/Leukotriene D4/Leukotriene E4 activates cysltr1/114546142 [CYSLTR1].
4-Aminobutanoate activates gabbr1a/gpr156/114568244 [GABBR].
prl2/prl/114559706 [PRL] activates prlra.
Progesterone activates pgrmc2/pgrmc1.
Progesterone activates paqr9.
Progesterone activates pgrmc2/pgrmc1.

[Genes]
114546906: kallikrein-13-like [K01312; EC 3.4.21.4]
114554405: trypsin-like [K01312; EC 3.4.21.4]
114554766: trypsin-like [K01312; EC 3.4.21.4]
114556579: trypsin-3 [K01312; EC 3.4.21.4]
114556580: trypsin-3 [K01312; EC 3.4.21.4]
114556581: trypsin-3-like [K01312; EC 3.4.21.4]
114556622: trypsin-2-like [K01312; EC 3.4.21.4]
114556625: trypsin-1 [K01312; EC 3.4.21.4]
114556626: trypsin-2-like [K01312; EC 3.4.21.4]
114556627: trypsin-1-like [K01312; EC 3.4.21.4]
114556914: trypsin-like [K01312; EC 3.4.21.4]
114558232: trypsin-like [K01312; EC 3.4.21.4]
114558233: trypsin-like [K01312; EC 3.4.21.4]
114565732: anionic trypsin-2-like [K01312; EC 3.4.21.4]
114565739: anionic trypsin-2-like [K01312; EC 3.4.21.4]
114567748: trypsin-like [K01312; EC 3.4.21.4]
114573000: kallikrein-8-like [K01312; EC 3.4.21.4]
f2 (114550683): LOW QUALITY PROTEIN: prothrombin [K01313; EC 3.4.21.5]
plg (114573060): plasminogen [K01315; EC 3.4.21.7]
114556011: granzyme A-like [K01352; EC 3.4.21.78]
114556031: granzyme A-like [K01352; EC 3.4.21.78]
kng1 (114561706): kininogen-1 [K03898]
f2r (114555884): proteinase-activated receptor 1 [K03914]
114571041: proteinase-activated receptor 1-like [K03914]
114546953: B2 bradykinin receptor-like [K03916]
114547040: B2 bradykinin receptor-like [K03916]
114547126: B2 bradykinin receptor-like [K03916]
114547179: B2 bradykinin receptor-like [K03916]
bdkrb1 (114547418): B1 bradykinin receptor-like [K03916]
114559663: B2 bradykinin receptor-like [K03916]
114547234: complement C3-like [K03990]
114556706: complement C3-like [K03990]
114556727: complement C3-like [K03990]
114556732: complement C3-like [K03990]
114561480: complement C3-like isoform X1 [K03990]
114561496: complement C3-like [K03990]
114565280: complement C3-like [K03990]
114565288: complement C3-like [K03990]
114565298: complement C3-like [K03990]
114566131: complement C3-like [K03990]
114566147: complement C3-like [K03990]
114571643: complement C3-like [K03990]
c5 (114555313): complement C5 [K03994]
c5ar1 (114553310): C5a anaphylatoxin chemotactic receptor 1 [K04010]
chrm2a (114550376): muscarinic acetylcholine receptor M2 [K04130]
114560599: muscarinic acetylcholine receptor M2-like [K04130]
chrm3b (114547727): muscarinic acetylcholine receptor M3-like [K04131]
chrm3a (114572111): muscarinic acetylcholine receptor M3-like [K04131]
chrm5a (114547334): muscarinic acetylcholine receptor M5-like [K04133]
chrm5b (114573643): muscarinic acetylcholine receptor M5-like [K04133]
adra1aa (114556160): alpha-1A adrenergic receptor-like [K04135]
adra1ab (114571301): alpha-1A adrenergic receptor-like [K04135]
114562944: alpha-1A adrenergic receptor-like [K04136]
114566268: alpha-1A adrenergic receptor-like [K04136]
adra1d (114546748): alpha-1D adrenergic receptor [K04137]
adra2a (114573023): alpha-2A adrenergic receptor-like [K04138]
adra2b (114555410): alpha-2B adrenergic receptor-like [K04139]
114555554: alpha-2Db adrenergic receptor-like [K04140]
adra2db (114562898): alpha-2Db adrenergic receptor-like [K04140]
adra2c (114572862): alpha-2C adrenergic receptor-like [K04140]
adrb1 (114548388): beta-1 adrenergic receptor [K04141]
adrb2a (114562798): beta-2 adrenergic receptor-like [K04142]
adrb2b (114566769): beta-2 adrenergic receptor-like isoform X1 [K04142]
adrb3a (114555911): beta-1 adrenergic receptor-like [K04143]
114562656: D(1) dopamine receptor-like [K04144]
drd1a (114563026): D(1) dopamine receptor-like [K04144]
drd1b (114567220): D(1A) dopamine receptor [K04144]
drd2a (114552689): dopamine receptor D2 [K04145]
drd2l (114557032): dopamine receptor D2 [K04145]
drd3 (114549091): dopamine receptor D3 [K04146]
drd4b (114555756): D(4) dopamine receptor-like [K04147]
hrh1 (114554418): histamine H1 receptor [K04149]
hrh2a (114563084): histamine H2 receptor-like [K04150]
hrh2b (114567214): histamine H2 receptor-like [K04150]
htr1d (114546797): 5-hydroxytryptamine receptor 1D [K04153]
htr1aa (114556235): 5-hydroxytryptamine receptor 1A [K04153]
htr1fa (114564159): 5-hydroxytryptamine receptor 1F [K04153]
htr1ab (114571403): 5-hydroxytryptamine receptor 1A-beta [K04153]
htr1e (114573271): 5-hydroxytryptamine receptor 1E [K04153]
htr2cl1 (114545714): 5-hydroxytryptamine receptor 2C-like [K04157]
htr2b (114561169): 5-hydroxytryptamine receptor 2B [K04157]
114564188: 5-hydroxytryptamine receptor 2A-like [K04157]
114562692: 5-hydroxytryptamine receptor 4-like [K04160]
htr4 (114562959): 5-hydroxytryptamine receptor 4 [K04160]
114571319: 5-hydroxytryptamine receptor 4-like [K04160]
htr5ab (114549396): 5-hydroxytryptamine receptor 5A [K04161]
htr6 (114558571): 5-hydroxytryptamine receptor 6 [K04162]
htr7c (114555828): 5-hydroxytryptamine receptor 7-like [K04163]
htr7a (114571780): 5-hydroxytryptamine receptor 7 [K04163]
agtr1b (114549432): type-1 angiotensin II receptor [K04166]
agtr2 (114562918): angiotensin II receptor type 2 [K04167]
nmbr (114573519): neuromedin B receptor [K04168]
114563634: gastrin-releasing peptide receptor-like [K04169]
114573537: gastrin-releasing peptide receptor-like [K04169]
aplnr2 (114559705): apelin receptor B-like [K04174]
cckar (114545897): cholecystokinin receptor type A isoform X1 [K04194]
cckbra (114550787): cholecystokinin receptor-like [K04194]
cckbrb (114563539): cholecystokinin receptor-like [K04194]
114545348: endothelin receptor type B-like [K04197]
ednraa (114568394): endothelin-1 receptor [K04197]
114562948: endothelin receptor type B-like [K04198]
ednrbb (114564331): endothelin receptor type B-like [K04198]
ednrba (114565135): endothelin receptor type B-like [K04198]
mc1r (114556216): melanocortin 1 receptor [K04199]
mc2r (114557706): melanocortin 2 receptor [K04200]
mc4r (114549272): melanocortin 4 receptor [K04202]
npy2rl (114546088): neuropeptide Y receptor type 2-like [K04205]
npy7r (114563194): neuropeptide Y receptor type 2-like [K04205]
npy4r (114572006): neuropeptide Y receptor type 4 [K04206]
gpr83 (114545269): G protein-coupled receptor 83 [K04210]
ntsr1 (114559008): neurotensin receptor type 1 [K04211]
114549293: delta-type opioid receptor-like isoform X1 [K04214]
oprm1 (114572431): mu-type opioid receptor [K04215]
oprl1 (114559159): nociceptin receptor [K04216]
sstr1b (114546227): somatostatin receptor 1 [K04217]
114569892: somatostatin receptor type 2-like [K04218]
tacr1a (114556110): substance-P receptor-like [K04222]
tacr1b (114571100): substance-P receptor-like [K04222]
tacr2 (114557710): substance-K receptor [K04223]
tacr3a (114562693): neuromedin-K receptor-like [K04224]
tacr3l (114572091): neuromedin-K receptor-like [K04224]
114550282: arg8-vasotocin receptor-like [K04226]
avpr1aa (114559858): arg8-vasotocin receptor-like [K04226]
avpr2 (114558409): vasopressin V2 receptor [K04228]
oxtra (114554060): oxytocin receptor [K04229]
oxtrb (114554231): isotocin receptor-like [K04229]
galr1 (114557722): galanin receptor type 1 [K04230]
114572529: hypocretin (orexin) receptor 2 [K04239]
npffr1l2 (114555559): neuropeptide FF receptor 1 [K04240]
uts2r4 (114548002): urotensin-2 receptor-like [K04241]
uts2r1 (114548611): urotensin-2 receptor-like [K04241]
fshr (114547622): follicle stimulating hormone receptor [K04247]
lhcgr (114572219): LOW QUALITY PROTEIN: lutropin-choriogonadotropic hormone receptor-like [K04248]
114570588: thyrotropin receptor [K04249]
tshr (114573645): thyrotropin receptor [K04249]
ptger1b (114569682): prostaglandin E2 receptor EP1 subtype-like [K04258]
ptger1a (114572244): prostaglandin E2 receptor EP1 subtype-like [K04258]
ptger2a (114550793): prostaglandin E receptor 2 [K04259]
ptger3 (114561956): prostaglandin E2 receptor EP3 subtype [K04260]
ptger4b (114571414): prostaglandin E2 receptor EP4 subtype-like [K04261]
ptgfr (114562147): prostaglandin F2-alpha receptor [K04262]
ptgir (114552587): prostacyclin receptor [K04263]
tbxa2r (114561899): thromboxane A2 receptor isoform X1 [K04264]
adora2aa (114555541): adenosine receptor A2a [K04266]
adora2ab (114570594): adenosine receptor A2a-like [K04266]
adora2b (114566832): adenosine receptor A2b [K04267]
p2ry2.1 (114552882): P2Y purinoceptor 2 [K04269]
p2ry1 (114552632): P2Y purinoceptor 1 [K04270]
114559098: P2Y purinoceptor 1-like [K04270]
114559101: P2Y purinoceptor 1-like [K04270]
si:dkey-6n21.13 (114546232): P2Y purinoceptor 4 [K04271]
p2ry4 (114563240): P2Y purinoceptor 4 [K04271]
p2ry6 (114553287): P2Y purinoceptor 6 [K04272]
lpar6a (114552656): lysophosphatidic acid receptor 6-like [K04273]
p2ry10 (114562851): P2Y purinoceptor 10 [K04274]
114552915: lysophosphatidic acid receptor 6-like [K04275]
114558721: lysophosphatidic acid receptor 6-like [K04275]
lpar4 (114562868): lysophosphatidic acid receptor 4 [K04275]
114547247: cannabinoid receptor 1 [K04277]
cnr1 (114573221): cannabinoid receptor 1 [K04277]
cnr2 (114556848): cannabinoid receptor 2 [K04278]
ptafr (114546310): platelet-activating factor receptor [K04279]
114554608: putative gonadotropin-releasing hormone II receptor [K04280]
114556648: gonadotropin-releasing hormone II receptor-like [K04280]
114556979: putative gonadotropin-releasing hormone II receptor [K04280]
gnrhr4 (114560372): gonadotropin-releasing hormone II receptor-like [K04280]
gnrhr1 (114568028): gonadotropin-releasing hormone II receptor-like [K04280]
trhra (114557589): thyrotropin-releasing hormone receptor-like [K04282]
114559285: thyrotropin-releasing hormone receptor-like [K04282]
trhr2 (114560265): thyrotropin-releasing hormone receptor-like [K04282]
trhrb (114568619): thyrotropin-releasing hormone receptor-like [K04282]
ghsra (114547201): growth hormone secretagogue receptor [K04284]
mtnr1bb (114566347): melatonin receptor type 1B-B-like [K04286]
s1pr1 (114561518): sphingosine 1-phosphate receptor 1 [K04288]
lpar1 (114570530): lysophosphatidic acid receptor 1 [K04289]
s1pr3b (114570726): sphingosine 1-phosphate receptor 3-like [K04290]
s1pr2 (114569840): sphingosine 1-phosphate receptor 2 [K04292]
s1pr4 (114561957): sphingosine 1-phosphate receptor 4 [K04293]
lpar3 (114562188): lysophosphatidic acid receptor 3 [K04294]
s1pr5a (114569650): sphingosine 1-phosphate receptor 1-like [K04295]
ltb4r2b (114565600): leukotriene B4 receptor 1-like isoform X1 [K04297]
rxfp1 (114562823): relaxin family peptide receptor 1 [K04306]
rxfp2a (114566427): relaxin family peptide receptor 2 [K04307]
114546142: cysteinyl leukotriene receptor 1-like [K04322]
cysltr1 (114563093): cysteinyl leukotriene receptor 1 [K04322]
calcr (114568128): calcitonin receptor [K04576]
crhr1 (114548037): corticotropin releasing hormone receptor 1 [K04578]
crhr1 (114568981): corticotropin releasing hormone receptor 1 [K04578]
crhr2 (114565311): corticotropin releasing hormone receptor 2 [K04579]
gipr (114552721): gastric inhibitory polypeptide receptor [K04580]
glp2r (114547712): glucagon-like peptide 2 receptor [K04582]
gcgrb (114562120): glucagon receptor [K04583]
gcgra (114569441): glucagon receptor [K04583]
ghrhrl (114561767): growth hormone releasing hormone receptor [K04584]
pth3r (114547894): parathyroid hormone receptor 1 [K04585]
pth1r (114565950): parathyroid hormone receptor 1 [K04585]
114564574: parathyroid hormone receptor 2 [K04586]
sctr (114551125): secretin receptor [K04588]
grm1b (114546747): metabotropic glutamate receptor 1-like isoform X1 [K04603]
grm1a (114572847): metabotropic glutamate receptor 1 [K04603]
114551675: metabotropic glutamate receptor 5-like isoform X1 [K04604]
grm5a (114567045): metabotropic glutamate receptor 5-like [K04604]
grm2a (114553728): metabotropic glutamate receptor 2 [K04605]
grm2b (114554502): metabotropic glutamate receptor 2 [K04605]
grm3 (114560001): metabotropic glutamate receptor 3 [K04606]
grm6b (114554505): metabotropic glutamate receptor 6-like [K04608]
grm6a (114558581): metabotropic glutamate receptor 6-like [K04608]
grm7 (114554267): metabotropic glutamate receptor 7-like isoform X1 [K04609]
114558515: metabotropic glutamate receptor 7-like [K04609]
grm8a (114550112): metabotropic glutamate receptor 8-like isoform X1 [K04610]
grm8b (114559879): metabotropic glutamate receptor 8-like isoform X1 [K04610]
gabbr1a (114557118): gamma-aminobutyric acid type B receptor subunit 1-like [K04615]
114568244: gamma-aminobutyric acid type B receptor subunit 1-like [K04615]
gpr156 (114563776): gamma-aminobutyric acid type B receptor-like [K04617]
chrna1 (114564501): nicotinic acetylcholine receptor alpha-1 [K04803]
chrna1 (114572375): nicotinic acetylcholine receptor alpha-1 [K04803]
114550679: neuronal acetylcholine receptor subunit alpha-2-like [K04804]
chrna3 (114555614): nicotinic acetylcholine receptor alpha-3 [K04805]
114558718: nicotinic acetylcholine receptor alpha-4 [K04806]
chrna5 (114553553): nicotinic acetylcholine receptor alpha-5 [K04807]
114562554: neuronal acetylcholine receptor subunit alpha-3-like [K04808]
114557707: neuronal acetylcholine receptor subunit alpha-7-like [K04809]
chrna7a (114558469): neuronal acetylcholine receptor subunit alpha-7-like [K04809]
114560486: neuronal acetylcholine receptor subunit alpha-7-like isoform X1 [K04809]
114563022: neuronal acetylcholine receptor subunit alpha-7-like isoform X1 [K04809]
chrna11 (114568365): neuronal acetylcholine receptor subunit alpha-7-like [K04809]
chrna8 (114572303): neuronal acetylcholine receptor subunit alpha-7-like [K04809]
chrna9a (114547281): nicotinic acetylcholine receptor alpha-9 [K04810]
114563112: nicotinic acetylcholine receptor alpha-9 [K04810]
chrnb1l (114545426): nicotinic acetylcholine receptor beta-1 [K04812]
chrnb1 (114545612): nicotinic acetylcholine receptor beta-1 [K04812]
chrnb4 (114553791): nicotinic acetylcholine receptor beta-4 [K04815]
chrnd (114549221): nicotinic acetylcholine receptor delta [K04816]
chrne (114567343): nicotinic acetylcholine receptor epsilon [K04817]
chrng (114565187): nicotinic acetylcholine receptor gamma [K04818]
114552220: trace amine-associated receptor 1-like [K05051]
114552221: trace amine-associated receptor 13c-like [K05051]
114563604: trace amine-associated receptor 13c-like [K05051]
114573627: trace amine-associated receptor 1-like [K05051]
nmur3 (114554715): neuromedin U receptor 1 [K05052]
nmur1a (114561825): neuromedin U receptor 1 [K05052]
mchr2b (114563070): melanin-concentrating hormone receptor 2 [K05054]
lepr (114561120): leptin receptor [K05062]
crfa4 (114550998): growth hormone receptor [K05080]
ghra (114555274): growth hormone receptor [K05080]
ghrb (114571503): growth hormone receptor [K05080]
prlra (114571142): prolactin receptor [K05081]
gabra5 (114561353): gamma-aminobutyric acid receptor subunit alpha-5 [K05175]
gabra2b (114563019): gamma-aminobutyric acid receptor subunit alpha-2-like isoform X1 [K05175]
gabra1 (114566794): gamma-aminobutyric acid receptor subunit alpha-1-like [K05175]
gabrb1 (114546880): gamma-aminobutyric acid receptor subunit beta-1-like isoform X1 [K05181]
114550853: gamma-aminobutyric acid receptor subunit beta-3-like isoform X1 [K05181]
gabrb3 (114561997): gamma-aminobutyric acid receptor subunit beta-3 isoform X1 [K05181]
gabrd (114558987): gamma-aminobutyric acid receptor subunit delta [K05184]
gabrg1 (114546769): gamma-aminobutyric acid receptor subunit gamma [K05186]
114551286: gamma-aminobutyric acid receptor subunit gamma [K05186]
gabrg3 (114561969): gamma-aminobutyric acid receptor subunit gamma [K05186]
gabrg2 (114566677): gamma-aminobutyric acid receptor subunit gamma [K05186]
gabrr2a (114546872): gamma-aminobutyric acid receptor subunit rho-2-like [K05190]
114573466: gamma-aminobutyric acid receptor subunit rho-2-like [K05190]
gabrb4 (114566943): gamma-aminobutyric acid receptor subunit theta [K05192]
glra1 (114562830): glycine receptor subunit alpha-1 [K05193]
glra2 (114564273): glycine receptor alpha-2 [K05194]
glrbb (114563021): glycine receptor subunit beta [K05196]
114571530: glycine receptor subunit beta-like [K05196]
gria2b (114562329): glutamate receptor 2 [K05198]
114564267: glutamate receptor 2 [K05198]
grik2 (114557378): glutamate receptor, ionotropic kainate 2 [K05202]
114573110: glutamate receptor, ionotropic kainate 2 [K05202]
grik3 (114556850): glutamate receptor, ionotropic kainate 3 [K05203]
grik4 (114552385): glutamate receptor, ionotropic kainate 4 [K05204]
grid2 (114555092): glutamate receptor delta-2 subunit [K05207]
grin1b (114555343): LOW QUALITY PROTEIN: glutamate receptor ionotropic, NMDA 1-like [K05208]
grin1a (114571246): glutamate receptor ionotropic, NMDA 1 isoform X1 [K05208]
grin2aa (114569308): glutamate receptor ionotropic, NMDA 2A [K05209]
grin2bb (114562591): glutamate receptor ionotropic, NMDA 2B-like [K05210]
grin2ba (114569280): glutamate receptor ionotropic, NMDA 2B [K05210]
114548025: glutamate receptor ionotropic, NMDA 2C-like [K05211]
grin2ca (114570169): glutamate receptor ionotropic, NMDA 2C [K05211]
grin2db (114557332): glutamate receptor ionotropic, NMDA 2D-like [K05212]
114567939: LOW QUALITY PROTEIN: serine/arginine repetitive matrix protein 2-like [K05212]
grin3a (114571316): glutamate receptor ionotropic, NMDA 3A-like [K05213]
grin3ba (114547145): glutamate receptor ionotropic, NMDA 3B-like [K05214]
grin3bb (114551450): glutamate receptor ionotropic, NMDA 3B [K05214]
p2rx1 (114567354): P2X purinoceptor 1 isoform X1 [K05215]
p2rx2 (114556003): P2X purinoceptor 2-like [K05216]
p2rx3a (114563172): P2X purinoceptor 3-like [K05217]
p2rx3b (114572702): P2X purinoceptor 3-like [K05217]
114555333: P2X purinoceptor 4-like [K05218]
114555334: P2X purinoceptor 4-like [K05218]
114552633: P2X purinoceptor 5-like isoform X1 [K05219]
p2rx5 (114566625): P2X purinoceptor 5 isoform X1 [K05219]
p2rx7 (114556126): P2X purinoceptor 7 [K05220]
trpv1 (114566396): transient receptor potential cation channel subfamily V member 1 [K05222]
nmbb (114561438): neuromedin B [K05223]
grp (114570674): gastrin-releasing peptide [K05224]
apln (114562670): apelin [K05225]
edn3b (114559254): endothelin-3 [K05227]
114550915: proopiomelanocortin [K05228]
114568187: proopiomelanocortin [K05228]
114573418: proopiomelanocortin [K05228]
114557197: neuropeptide Y [K05232]
npy (114568037): neuropeptide Y [K05232]
nts (114559556): neurotensin [K05235]
sst5 (114545472): somatostatin-1A-like [K05237]
sst6.1 (114559428): cortistatin [K05238]
114556516: tachykinin 1 [K05239]
tac1 (114568313): tachykinin 1 [K05239]
tac3a (114559387): tachykinin 3 [K05240]
avp (114555514): arginine vasopressin [K05242]
oxt (114556239): oxytocin-neurophysin 1 [K05243]
gal (114560812): galanin [K05244]
hcrt (114569495): hypocretin (orexin) neuropeptide [K05246]
npffl (114553528): neuropeptide FF-amide peptide [K05247]
114559418: urotensin 2 [K05248]
nmu (114562066): neuromedin U [K05249]
114556838: gonadotropin subunit beta-1-like [K05251]
114558367: follitropin subunit beta-like [K05251]
trh (114559364): thyrotropin-releasing hormone [K05253]
ghrl (114553607): ghrelin [K05254]
crhb (114549197): corticotropin-releasing hormone [K05256]
114555997: corticotropin-releasing hormone [K05256]
114551029: glucagon [K05259]
gcgb (114564536): glucagon [K05259]
ghrh (114554788): growth hormone-releasing hormone [K05260]
adcyap1a (114549300): pituitary adenylate cyclase-activating polypeptide [K05262]
adcyap1b (114565409): pituitary adenylate cyclase-activating polypeptide [K05262]
vip (114572352): vasoactive intestinal peptide [K05264]
114570195: growth hormone secretagogue receptor type 1-like [K05266]
prlh2 (114549561): prolactin-releasing peptide [K05269]
smtla (114552555): growth hormone [K05438]
gh1 (114568956): growth hormone [K05438]
prl2 (114550554): prolactin [K05439]
114559706: prolactin [K05439]
prl (114569629): prolactin [K05439]
tspo (114554822): translocator protein [K05770]
nr3c1 (114562280): glucocorticoid receptor [K05771]
nr3c1 (114567389): glucocorticoid receptor [K05771]
114548145: D(5)-like dopamine receptor [K05840]
drd5a (114554795): D(1B) dopamine receptor [K05840]
114571785: D(1)-like dopamine receptor [K05840]
iapp (114550036): islet amyloid polypeptide [K08039]
thrb (114568400): thyroid hormone receptor beta [K08362]
npbwr2b (114559443): neuropeptides B/W receptor 2 [K08377]
p2ry8 (114564359): P2Y purinoceptor 8 [K08386]
p2ry13 (114553098): P2Y purinoceptor 13 [K08388]
lhb (114571831): lutropin subunit beta [K08521]
cga (114546598): glycoprotein hormones alpha chain [K08522]
agt (114571862): angiotensinogen [K09821]
calca (114559905): calcitonin-1-like [K12332]
adma (114555896): adrenomedullin [K12333]
admb (114560343): adrenomedullin [K12333]
pdyn (114559369): proenkephalin B (prodynorphin) [K15840]
edn1 (114567866): endothelin-1 [K16366]
pgrmc2 (114546740): membrane-associated progesterone receptor component 2 [K17278]
pgrmc1 (114566830): membrane-associated progesterone receptor component 1 [K17278]
rln1 (114571479): relaxin-3-like [K22000]
ucn1 (114573668): urocortin [K23142]
pth2 (114546328): tuberoinfundibular peptide of 39 residues [K23143]
gpha2 (114545419): glycoprotein hormone alpha-2 [K25483]
114545418: glycoprotein hormone beta-5 [K25484]
gphb5 (114546425): glycoprotein hormone beta-5 [K25484]
nms (114564003): neuromedin S [K25690]
npvf (114568782): pro-FMRFamide-related neuropeptide VF [K25692]
spx (114550565): spexin [K25694]
paqr9 (114546229): membrane progestin receptor epsilon [K26170]
